Organism: Sus scrofa

Receptors in cell-cell communication lists:
1. PTPRS: listed by ConnectomeDB2025; inferred from the human pair; PMID 29934346

Ligand: SLITRK6